D-ribose degradation in Sphaerisporangium siamense

Class: Carbohydrate metabolism. Proteins placed by automatic annotation (unreviewed entries).

Sub-pathway: D-ribose 5-phosphate from beta-D-ribopyranose
Step 2 of 2: ribokinase (EC 2.7.1.15). Genes: rbsK (BJ982_001137, A0A7W7G6J4)
  D-ribose + ATP = D-ribose 5-phosphate + ADP + H(+) [RHEA:13697]
